Phospholipid metabolism in Xanthobacter versatilis

Class: Lipid metabolism. Proteins placed by automatic annotation (unreviewed entries).

Member: acyl phosphate:glycerol-3-phosphate acyltransferase (EC 2.3.1.275). Genes: plsY (Xaut_3917, A7IM98)
  an acyl phosphate + sn-glycerol 3-phosphate = a 1-acyl-sn-glycero-3-phosphate + phosphate [RHEA:34075]
